MapMan bin: Photosynthesis > photophosphorylation > chlororespiration
Species: Trochodendron aralioides
Database: MapMan bin assignment (PLAZA 5.0)
Identifier: 1.1.8
Parent bin: Photosynthesis > photophosphorylation
Child terms with annotated genes: Photosynthesis > photophosphorylation > chlororespiration > NADH dehydrogenase-like (NDH) complex (40); Photosynthesis > photophosphorylation > chlororespiration > non-heme diiron quinol oxidase (PTOX) (2)

Photosynthesis > photophosphorylation > chlororespiration > NADH dehydrogenase-like (NDH) complex (40):
- TAR362G0694
- TAR369G0364
- TAR369G0833
- TAR371G0135
- TAR371G0643
- TAR371G0975
- TAR374G0336
- TAR374G1515
- TAR375G0526
- TAR376G0231
- TAR376G0781
- TAR381G1326
- TAR383G1008
- TAR622G0622
- TAR623G0424
- TAR623G0562
- TAR623G0824
- TAR623G0997
- TAR623G1519
- TAR623G1740
- TAR624G0273
- TAR624G0943
- TAR625G0265
- TAR625G0296
- TAR625G0498
- TAR625G0707
- TAR625G0746
- TAR626G0266
- TAR626G0654
- TAR626G0971
- TAR628G0029
- TAR628G0551
- TAR629G0584
- TAR629G2898
- TAR629G3517
- TAR633G0540
- TAR633G1914
- TAR636G0674
- TAR636G2854
- TAR636G3112

Photosynthesis > photophosphorylation > chlororespiration > non-heme diiron quinol oxidase (PTOX) (2):
TAR624G0457 TAR626G1813
